MapMan bin: Protein biosynthesis > ribosome biogenesis > large ribosomal subunit (LSU) > LSU proteome > component RPL21
Species: Salvia bowleyana
Database: MapMan bin assignment (PLAZA 5.0)
Identifier: 17.1.2.1.21
Parent bin: Protein biosynthesis > ribosome biogenesis > large ribosomal subunit (LSU) > LSU proteome

Genes assigned to this bin (3):
- SalBow6G4753
- SalBow1G8124
- SalBow1G5281
